Cationic antimicrobial peptide (CAMP) resistance - Oxynema acuminatum
KEGG pathway oac01503
Organism: Oxynema acuminatum (Prokaryotes > Bacteria > Cyanobacteriota > Oxynema)
Projected from a reference pathway through KEGG orthologs, so not all of it need apply to this organism.
Class: Human Diseases > Drug resistance: antimicrobial

Interactions and regulation (reference wiring, genes placed by orthology)
  Oscil6304_2678 [prtC] inhibits LL-37.
  Oscil6304_3017 [acrA]/Oscil6304_3098 [acrA]/Oscil6304_5804 [acrA] binds Oscil6304_3018 [acrB]/Oscil6304_3097 [acrB]/Oscil6304_5805 [acrB].
  The complex of Oscil6304_3017 [acrA]/Oscil6304_3098 [acrA]/Oscil6304_5804 [acrA] + Oscil6304_3018 [acrB]/Oscil6304_3097 [acrB]/Oscil6304_5805 [acrB] binds Oscil6304_0864 [tolC].
  Oscil6304_5971 [lpxA] activates KDO2-lipid A.

Genes
  Oscil6304_2678: hypothetical protein [K01406; EC 3.4.24.40]
  Oscil6304_3827: N-acetylmuramoyl-L-alanine amidase [K01448; EC 3.5.1.28]
  Oscil6304_4154: N-acetylmuramoyl-L-alanine amidase [K01448; EC 3.5.1.28]
  Oscil6304_4919: N-acetylmuramoyl-L-alanine amidase [K01448; EC 3.5.1.28]
  Oscil6304_4920: N-acetylmuramoyl-L-alanine amidase [K01448; EC 3.5.1.28]
  Oscil6304_2684: trypsin-like serine protease with C-terminal PDZ domain [K04771; EC 3.4.21.107]
  Oscil6304_3017: RND family efflux transporter, MFP subunit [K03585]
  Oscil6304_3098: RND family efflux transporter, MFP subunit [K03585]
  Oscil6304_5804: RND family efflux transporter, MFP subunit [K03585]
  Oscil6304_3018: cation/multidrug efflux pump [K18138]
  Oscil6304_3097: hydrophobe/amphiphile efflux-1 (HAE1) family transporter [K18138]
  Oscil6304_5805: cation/multidrug efflux pump [K18138]
  Oscil6304_0864: outer membrane protein [K12340]
  Oscil6304_5971: acyl-(acyl-carrier-protein)--UDP-N-acetylglucosamine O-acyltransferase [K00677; EC 2.3.1.129]
